Candidatus Moranella endobia PCIT
=================================

Carbohydrate-active enzymes of this genome, by CAZy family (locus or protein name [GenBank protein]).
Taxonomy ID: 903503
Lineage: cellular organisms; Bacteria; Pseudomonadati; Pseudomonadota; Gammaproteobacteria; Enterobacterales; Enterobacteriaceae; Candidatus Moranella; Candidatus Moranella endobia
Glycoside Hydrolases (GH) in 1 proteins; GlycosylTransferases (GT) in 5 proteins; Carbohydrate Esterases (CE) in 1 proteins

GH23
  MEPCIT_322 [AEI74956.1]
GT19
  MEPCIT_336 (LpxB) [AEI74969.1]
GT28
  MEPCIT_219 (MurG) [AEI74866.1]
GT51
  MEPCIT_462 [AEI75080.1]
GT119
  MEPCIT_218 (FtsW) [AEI74865.1]
  MEPCIT_273 (RodA) [AEI74914.1]
CE11
  MEPCIT_222 [AEI74869.1]